Photosynthesis > photophosphorylation > chlororespiration > NADH dehydrogenase-like (NDH) complex > assembly and maintenance > assembly factor (CRR7)
Beta vulgaris subsp. vulgaris, MapMan bin assignment (MapMan store resource 534)

Identifier: 1.1.8.1.6.6
Parent bin: Photosynthesis > photophosphorylation > chlororespiration > NADH dehydrogenase-like (NDH) complex > assembly and maintenance

Genes assigned to this bin (1):
- bv2_039630_mana
